brassinosteroid biosynthesis I

Organism: Eutrema salsugineum
Source: EsalsugineumCyc enzyme list, placed on PMN pathways by enzyme name (computationally predicted pathway/genome database)

Reactions in order:
1. campesterol => campest-4-en-3β-ol (EC 5.3.3.1; RXN-709)
   no enzyme is linked to this step in the database
2. campest-4-en-3β-ol + NAD+ => campest-4-en-3-one + NADH + H+ (EC 1.1.1.357; RXN-710)
   no enzyme is linked to this step in the database
3. H+ + campest-4-en-3-one + NADPH => (5α)-campestan-3-one + NADP+ (EC 1.3.1; RXN-711)
   no enzyme is linked to this step in the database
4. (5α)-campestan-3-one + a reduced two electron carrier => campestanol + an oxidized electron carrier (EC 1.1; RXN-712)
   no enzyme is linked to this step in the database
5. H+ + campestanol + dioxygen + NADPH => 6-deoxocathasterone + H2O + NADP+ (EC 1.14.13; RXN-773)
   enzyme: campestanol hydroxylase, encoded by THHALV10011005M.G, THHALV10015753M.G
6. 6-deoxocathasterone + dioxygen + a reduced two electron carrier => 6-deoxoteasterone + H2O + an oxidized electron carrier (EC 1.14.99; RXN-774)
   enzyme: 6-deoxocathasterone hydroxylase, encoded by THHALV10013418M.G
7. 6-deoxoteasterone + an oxidized electron carrier => 3-dehydro-6-deoxoteasterone + a reduced two electron carrier (EC 1.1; RXN-775)
   no enzyme is linked to this step in the database
8. 3-dehydro-6-deoxoteasterone + a reduced two electron carrier => 6-deoxotyphasterol + an oxidized electron carrier (EC 1.1; RXN-776)
   no enzyme is linked to this step in the database
9. 6-deoxotyphasterol + dioxygen + a reduced [NADPH-hemoprotein reductase] => 6-deoxocastasterone + H2O + an oxidized [NADPH-hemoprotein reductase] (EC 1.14.14; RXN-777)
   enzyme: 6-deoxotyphasterol C-23 hydroxylase, encoded by THHALV10024901M.G, THHALV10020591M.G, THHALV10000357M.G
10. 6-deoxocastasterone + dioxygen + NADPH + H+ => 6α-hydroxy-castasterone + H2O + NADP+ (EC 1.14.13; RXN-778)
   no enzyme is linked to this step in the database
11. 6α-hydroxy-castasterone + NADP+ => castasterone + NADPH + H+ (EC 1.1.1; RXN-779)
   enzyme: castasterone synthase, encoded by THHALV10027742M.G, THHALV10004156M.G
12. 6-deoxotyphasterol + dioxygen + NADPH + H+ => 6-hydroxytyphasterol + H2O + NADP+ (EC 1.14.13; RXN-4241)
   no enzyme is linked to this step in the database
   follows step 8
13. 6-hydroxytyphasterol + NADP+ => typhasterol + NADPH + H+ (EC 1.1.1; RXN-16171)
   no enzyme is linked to this step in the database
14. 3-dehydro-6-deoxoteasterone + dioxygen + NADPH + H+ => 3-dehydro-6-hydroxyteasterone + H2O + NADP+ (EC 1.14.13; RXN-11535)
   no enzyme is linked to this step in the database
   follows step 7
15. 3-dehydro-6-hydroxyteasterone + NADP+ => 3-dehydroteasterone + NADPH + H+ (EC 1.1.1; RXN-16173)
   no enzyme is linked to this step in the database
16. 6-deoxoteasterone + dioxygen + NADPH + H+ => 6-hydroxyteasterone + H2O + NADP+ (EC 1.14.13; RXN-11536)
   no enzyme is linked to this step in the database
   follows step 6
17. 6-hydroxyteasterone + NADP+ => teasterone + NADPH + H+ (EC 1.1.1; RXN-16172)
   no enzyme is linked to this step in the database
18. campestanol + dioxygen + a reduced two electron carrier => (6α)-hydroxycampestanol + H2O + an oxidized electron carrier (EC 1.14.99; RXN-713)
   no enzyme is linked to this step in the database
   follows step 4
19. (6α)-hydroxycampestanol + an oxidized electron carrier => 6-oxocampestanol + a reduced two electron carrier (RXN-714)
   no enzyme is linked to this step in the database
20. H+ + 6-oxocampestanol + dioxygen + NADPH => cathasterone + H2O + NADP+ (EC 1.14.13; RXN-715)
   enzyme: 6-oxocampestanol hydroxylase, encoded by THHALV10011005M.G, THHALV10015753M.G
21. cathasterone + dioxygen + a reduced two electron carrier => teasterone + H2O + an oxidized electron carrier (EC 1.14.99; RXN-716)
   enzyme: cathasterone hydroxylase, encoded by THHALV10013418M.G
22. teasterone + an oxidized electron carrier => 3-dehydroteasterone + a reduced two electron carrier (RXN-717)
   no enzyme is linked to this step in the database
   follows step 17
23. 3-dehydroteasterone + a reduced two electron carrier => typhasterol + an oxidized electron carrier (RXN-718)
   no enzyme is linked to this step in the database
   follows step 15
24. typhasterol + dioxygen + a reduced two electron carrier => castasterone + H2O + an oxidized electron carrier (EC 1.14.99; RXN-719)
   enzyme: typhasterol C-23 hydroxylase, encoded by THHALV10024901M.G, THHALV10020591M.G, THHALV10000357M.G
   follows step 13
25. H+ + castasterone + NADPH + dioxygen => brassinolide + NADP+ + H2O (EC 1.14.13; RXN-720)
   enzyme: brassinolide synthase, encoded by THHALV10004156M.G
   follows step 11

Genes (8): THHALV10011005M.G, THHALV10015753M.G, THHALV10013418M.G, THHALV10024901M.G, THHALV10020591M.G, THHALV10000357M.G, THHALV10027742M.G, THHALV10004156M.G

Identifier: PWY-699
Synonyms: brassinosteroid biosynthesis - early and late C-6 oxidation pathways
Pathway class: Brassinosteroid Biosynthesis
Evidence in the reference record: experimental
References: PMID 11746219, 10982435, 11268216, 9865154, 14502988, 17138693

Summary (from the reference record of this pathway):
Brassinosteroids are steroidal hormones that regulate the growth and development of plants. Brassinosteroids are C27, C28 and C29 steroids depending on their C-24 alkyl substituents. More than 50 free, naturally occurring brassinosteroids have been identified in plants, of which brassinolide (BL) is the most biologically active C28, and together with its C28 congeners, is distributed widely in the plant kingdom [PMID 15012241]. The biosynthesis pathway of brassinolide was initially elucidated using cultured Catharanthus roseus cells. Extensive metabolic studies suggested parallel-branched brassinolide pathways, namely the early and late C-6 oxidation pathways [PMID 14502988]. It has proposed that the late C-6 oxidation pathway plays a predominant role in the light, whereas the early C-6 oxidation pathway is dominant in the dark [PMID 10982435]. Recent studies suggest that there is a crosstalk between these parallel pathways, implying that they are not totally autonomous. The operation of an early C-22 oxidation branch of the brassinosteroid biosynthetic pathway has also been demonstrated (see brassinosteroid biosynthesis II) [PMID 12376657]. Thus, brassinosteroid biosynthesis pathways are highly networked. The identification of Arabidopsis mutants defective in enzymes of the various branches of the brassinosteroids biosynthesis pathway has been instrumental in the elucidation of the many steps of the biosynthesis of those compounds. Those mutants often display a dwarf phenotype. Although the current evidence indicates that both the early and late C-6 oxidation pathways are common in the plant kingdom, as seen in plants such as rice, pea and zinnia [PMID 11161013, 12223591, 12445121], it appears that in tomato and tobacco the late C-6 oxidation pathway is predominant as endogenous brassinosteroids of these species comprise only members of this branch [PMID 11551544, 10631252, 9990098]. A putative brassinosteroid receptor has been described: BRI1 [PMID 11268216]. Although many of the genes encoding brassinosteroid biosynthetic enzymes have been cloned using brassinosteroid biosynthetic mutants, with the exception of the enzymes encoded by DWF4 and DET2, few have been expressed and purified.
